A KEGG organism pathway
Organism: Ictalurus punctatus (channel catfish) (Eukaryotes > Animals > Fishes > Siluriformes)
The steps and any description are KEGG's general ones. This genome's genes are matched to them by orthology.

[Reaction sequence 1]
1. Ammonia => Carbamoyl phosphate. 2 ATP + Ammonia + CO2 + H2O <=> 2 ADP + Orthophosphate + Carbamoyl phosphate (R00149, EC 6.3.4.16). Catalysed by carbamoyl-phosphate synthase (ammonia): cps1 (108266807).
2. Carbamoyl phosphate + L-Ornithine => L-Citrulline. Carbamoyl phosphate + L-Ornithine <=> Orthophosphate + L-Citrulline (R01398, EC 2.1.3.3). Catalysed by ornithine carbamoyltransferase: otc (108266357).
3. L-Citrulline + L-Aspartate => N-(L-Arginino)succinate. ATP + L-Citrulline + L-Aspartate <=> AMP + Diphosphate + N-(L-Arginino)succinate (R01954, EC 6.3.4.5). Catalysed by argininosuccinate synthase: ass1 (108260081).
4. N-(L-Arginino)succinate => L-Arginine + Fumarate. N-(L-Arginino)succinate <=> Fumarate + L-Arginine (R01086, EC 4.3.2.1). Catalysed by argininosuccinate lyase: asl (108279035).
5. L-Arginine => L-Ornithine + Urea. L-Arginine + H2O <=> L-Ornithine + Urea (R00551, EC 3.5.3.1). Catalysed by arginase: arg2 (108263620), arg1 (108273904).

[Reaction sequence 2 (genes listed for only part of it)]
1. Ammonia => L-Glutamine. ATP + L-Glutamate + Ammonia <=> ADP + Orthophosphate + L-Glutamine (R00253, EC 6.3.1.2). Catalysed by glutamine synthetase: 108271536, glulb (108272186), 108278589, glula (108280762).
2. L-Glutamine => Carbamoyl phosphate. 2 ATP + L-Glutamine + HCO3- + H2O <=> 2 ADP + Orthophosphate + L-Glutamate + Carbamoyl phosphate (R00575, EC 6.3.5.5). Catalysed by carbamoyl-phosphate synthase / aspartate carbamoyltransferase / dihydroorotase: cad (108256234).
3. Carbamoyl phosphate => L-Citrulline. Reaction R01398 (otc), as in step 2 of reaction sequence 1.
4. L-Citrulline => N-(L-Arginino)succinate. Reaction R01954 (ass1), as in step 3 of reaction sequence 1.
5. N-(L-Arginino)succinate => L-Arginine. Reaction R01086 (asl), as in step 4 of reaction sequence 1.
6. L-Arginine => CO2 + Ammonia. Reaction R13308. No gene is listed for this step.

[Further reactions]
* L-Glutamate => N-Acetyl-L-glutamate. Acetyl-CoA + L-Glutamate <=> CoA + N-Acetyl-L-glutamate (R00259, EC 2.3.1.1). Catalysed by N-acetylglutamate synthase: nags (108261093).
* N-Acetylornithine => L-Ornithine. N-Acetylornithine + H2O <=> Acetate + L-Ornithine (R00669, EC 3.5.1.14). Catalysed by aminoacylase: 108254950.
* L-Glutamate <=> Ammonia. L-Glutamate + NAD+ + H2O <=> 2-Oxoglutarate + Ammonia + NADH + H+ (R00243, EC 1.4.1.3). Catalysed by glutamate dehydrogenase (NAD(P)+): glud1a (108263108), glud1b (108273953).
* L-Glutamate <=> Ammonia. L-Glutamate + NADP+ + H2O <=> 2-Oxoglutarate + Ammonia + NADPH + H+ (R00248, EC 1.4.1.3). Catalysed by glutamate dehydrogenase (NAD(P)+): glud1a, glud1b.
* L-Arginine <=> L-Citrulline. 2 L-Arginine + 4 Oxygen + 3 NADPH + 3 H+ <=> 2 Nitric oxide + 2 L-Citrulline + 3 NADP+ + 4 H2O (R00557, EC 1.14.13.39). Catalysed by nitric-oxide synthase, brain: nos1 (108255344); nitric-oxide synthase, inducible: 108277518, nos2b (108278375).
* L-Glutamine => Ammonia. L-Glutamine + H2O <=> L-Glutamate + Ammonia (R00256, EC 3.5.1.2, 6.3.5.5). Catalysed by glutaminase: gls2b (108255189), glsa (108259499), gls2a (108265957), glsb (108266312), glsl (108269247); carbamoyl-phosphate synthase / aspartate carbamoyltransferase / dihydroorotase: cad.
* 2-Oxoglutarate => L-Glutamate. L-Alanine + 2-Oxoglutarate <=> Pyruvate + L-Glutamate (R00258, EC 2.6.1.2). Catalysed by alanine transaminase: gpt2 (108259619), 108267788, si:ch211-217a12.1 (108273807), gpt (108280657).
* 2-Oxoglutarate => L-Glutamate. L-Aspartate + 2-Oxoglutarate <=> Oxaloacetate + L-Glutamate (R00355, EC 2.6.1.1). Catalysed by aspartate aminotransferase, cytoplasmic: got1 (100304844), got1l1 (108265709); aspartate aminotransferase, mitochondrial: got2a (100528312).

Name of this pathway: Arginine biosynthesis - Ictalurus punctatus (channel catfish)
KEGG pathway ipu00220
Class: Metabolism > Amino acid metabolism

[Modules complete in this genome]
* Urea cycle (M00029)
* Arginine biosynthesis, ornithine => arginine (M00844)
